Organism: Fervidobacterium gondwanense DSM 13020. Proteins placed by automatic annotation (unreviewed entries).

Sub-pathway: UDP from UMP (UMPK route)
Step 1 of 1: UMP kinase (EC 2.7.4.22). Genes: pyrH (SAMN02745226_01460, A0A1M7T2H9)
  UMP + ATP = UDP + ADP [RHEA:24400]

Sub-pathway: CTP from UDP
Step 2 of 2: CTP synthase (glutamine hydrolyzing) (EC 6.3.4.2). Genes: pyrG (SAMN02745226_01358, A0A1M7SYF2)
  UTP + L-glutamine + ATP + H2O = CTP + L-glutamate + ADP + phosphate + 2 H(+) [RHEA:26426]
  UTP + NH4(+) + ATP = CTP + ADP + phosphate + 2 H(+) [RHEA:16597]
  L-glutamine + H2O = L-glutamate + NH4(+) [RHEA:15889]

Pathway: CTP biosynthesis via de novo pathway (pyrimidine metabolism) in Fervidobacterium gondwanense DSM 13020.
